1,6-anhydro-N-acetylmuramate degradation in Burkholderia gladioli BSR3

Class: Amino-sugar metabolism. Proteins placed by automatic annotation (unreviewed entries).

Member: anhydro-N-acetylmuramic acid kinase (EC 2.7.1.170). Genes: anmK (bgla_1g06100, F2L7P1)
  1,6-anhydro-N-acetyl-beta-muramate + ATP + H2O = N-acetyl-D-muramate 6-phosphate + ADP + H(+) [RHEA:24952]
